One subsystem of Path2Models BMID000000140659, a genome-scale metabolic model of Ruegeria sp. (strain TM1040): 20 reactions and 44 genes.
The model assigns no subsystems; reactions are grouped by the KEGG pathway of their KEGG reaction, so a group may be only a fragment of its pathway. Arrows are two-way because the pipeline did not curate directions.

1. D-fructose-1,6-bisphosphate D-glyceraldehyde-3-phosphate-lyase (glycerone-phosphate-forming), EC 4.1.2.13
   D-fructofuranose 1,6-bisphosphate(4-) ⇌ D-glyceraldehyde 3-phosphate + glycerone phosphate  (intracellular)
   Genes: TM1040_1976 or TM1040_3351 or MetaCyc_GHCT_2008_MONOMER or MetaCyc_GHCT_3411_MONOMER

2. D-glyceraldehyde-3-phosphate:NAD+ oxidoreductase (phosphorylating), EC 1.2.1.12, 1.2.1.13, 1.2.1.59
   H(+) + NADH(2-) + 3-phosphonato-D-glyceroyl phosphate(4-) ⇌ D-glyceraldehyde 3-phosphate + NAD(+) + phosphate  (intracellular)
   Genes: TM1040_0417 or TM1040_0525 or TM1040_1111 or TM1040_2394 or MetaCyc_GHCT_426_MONOMER or MetaCyc_GHCT_535_MONOMER or MetaCyc_GHCT_1129_MONOMER or MetaCyc_GHCT_2436_MONOMER

3. D-glyceraldehyde-3-phosphate aldose-ketose-isomerase, EC 5.3.1.1
   glycerone phosphate ⇌ D-glyceraldehyde 3-phosphate  (intracellular)
   Genes: TM1040_0764 or MetaCyc_GHCT_775_MONOMER

4. Sedoheptulose-7-phosphate:D-glyceraldehyde-3-phosphate glycolaldehyde transferase, EC 2.2.1.1
   sedoheptulose 7-phosphate(2-) + D-glyceraldehyde 3-phosphate ⇌ D-xylulose 5-phosphate(2-) + D-ribose 5-phosphate  (intracellular)
   Genes: TM1040_1113 or MetaCyc_GHCT_2782_MONOMER or MetaCyc_GHCT_1131_MONOMER

5. D-ribose-5-phosphate aldose-ketose-isomerase, EC 5.3.1.20, 5.3.1.6
   D-ribulose 5-phosphate(2-) ⇌ D-ribose 5-phosphate  (intracellular)
   Genes: TM1040_1960 or TM1040_2314 or MetaCyc_GHCT_1992_MONOMER or MetaCyc_GHCT_2354_MONOMER

6. D-Ribulose-5-phosphate 3-epimerase, EC 5.1.3.1
   D-xylulose 5-phosphate(2-) ⇌ D-ribulose 5-phosphate(2-)  (intracellular)
   Genes: TM1040_3710 or MetaCyc_GHCT_3783_MONOMER

7. D-Fructose 6-phosphate:D-glyceraldehyde-3-phosphate glycolaldehyde transferase, EC 2.2.1.1
   D-xylulose 5-phosphate(2-) + D-erythrose 4-phosphate(2-) ⇌ D-glyceraldehyde 3-phosphate + beta-D-fructofuranose 6-phosphate(2-)  (intracellular)
   Genes: TM1040_1113 or MetaCyc_GHCT_2782_MONOMER or MetaCyc_GHCT_1131_MONOMER

8. D-glyceraldehyde-3-phosphate:NADP+ oxidoreductase (phosphorylating), EC 1.2.1.13, 1.2.1.59
   H(+) + 3-phosphonato-D-glyceroyl phosphate(4-) + NADPH ⇌ NADP(+) + D-glyceraldehyde 3-phosphate + phosphate  (intracellular)
   Genes: TM1040_0417 or TM1040_0525 or TM1040_1111 or TM1040_2394

9. (S)-Malate:NADP+ oxidoreductase(oxaloacetate-decarboxylating), EC 1.1.1.38, 1.1.1.39, 1.1.1.40, 4.1.1.3
   CO(2) + pyruvate + NADPH ⇌ NADP(+) + (S)-malate  (intracellular)
   Genes: TM1040_1573 or TM1040_2877 or MetaCyc_GHCT_3383_MONOMER or MetaCyc_GHCT_3446_MONOMER or MetaCyc_GHCT_2928_MONOMER

10. (S)-malate:NAD+ oxidoreductase, EC 1.1.1.299, 1.1.1.37, 1.1.1.38
   H(+) + NADH(2-) + oxaloacetate ⇌ NAD(+) + (S)-malate  (intracellular)
   Genes: TM1040_3517 or MetaCyc_GHCT_3584_MONOMER

11. (S)-malate:NAD+ oxidoreductase (decarboxylating), EC 1.1.1.38, 1.1.1.39, 1.1.1.40, 4.1.1.3
   NAD(+) + (S)-malate ⇌ NADH(2-) + CO(2) + pyruvate  (intracellular)
   Genes: TM1040_1573 or TM1040_2877 or MetaCyc_GHCT_1601_MONOMER or MetaCyc_GHCT_3383_MONOMER or MetaCyc_GHCT_3446_MONOMER

12. ATP:oxaloacetate carboxy-lyase (transphosphorylating;phosphoenolpyruvate-forming), EC 4.1.1.49
   CO(2) + ADP + phosphoenolpyruvate ⇌ ATP + oxaloacetate  (intracellular)
   Genes: TM1040_2442 or MetaCyc_GHCT_2486_MONOMER

13. L-Aspartate:2-oxoglutarate aminotransferase, EC 2.6.1.1
   oxaloacetate + L-glutamate ⇌ 2-oxoglutarate + L-aspartate(1-)  (intracellular)
   Genes: TM1040_1734 or MetaCyc_GHCT_1763_MONOMER

14. L-Alanine:2-oxoglutarate aminotransferase, EC 2.6.1.2
   pyruvate + L-glutamate ⇌ 2-oxoglutarate + L-alanine zwitterion  (intracellular)
   Genes: TM1040_1983 or TM1040_2699 or TM1040_3628 or TM1040_1734

15. phosphate:oxaloacetate carboxy-lyase (adding phosphate;phosphoenolpyruvate-forming), EC 4.1.1.31
   H(+) + oxaloacetate + phosphate ⇌ CO(2) + H2O + phosphoenolpyruvate  (intracellular)
   Genes: TM1040_2442

16. ATP:pyruvate,phosphate phosphotransferase, EC 2.7.9.1
   pyruvate + ATP + phosphate ⇌ H(+) + diphosphate(3-) + AMP + phosphoenolpyruvate  (intracellular)
   Genes: TM1040_2309 or MetaCyc_GHCT_2349_MONOMER

17. (S)-malate:NADP+ oxidoreductase, EC 1.1.1.299, 1.1.1.82
   H(+) + oxaloacetate + NADPH ⇌ NADP(+) + (S)-malate  (intracellular)
   Genes: TM1040_3517 or MetaCyc_GHCT_3383_MONOMER or MetaCyc_GHCT_3446_MONOMER

18. D-Fructose-1,6-bisphosphate 1-phosphohydrolase, EC 3.1.3.11
   H2O + D-fructofuranose 1,6-bisphosphate(4-) ⇌ beta-D-fructofuranose 6-phosphate(2-) + phosphate  (intracellular)
   Genes: TM1040_2165 or MetaCyc_GHCT_2203_MONOMER

19. Sedoheptulose 1,7-bisphosphate D-glyceraldehyde-3-phosphate-lyase, EC 4.1.2.-, 4.1.2.13
   D-erythrose 4-phosphate(2-) + glycerone phosphate ⇌ sedoheptulose 1,7-bisphosphate(4-)  (intracellular)
   Genes: TM1040_1976 or TM1040_3351

20. ATP:3-phospho-D-glycerate 1-phosphotransferase, EC 2.7.2.3
   3-phosphonato-D-glyceroyl phosphate(4-) + ADP ⇌ 3-phospho-D-glycerate + ATP  (intracellular)
   Genes: TM1040_1084 or MetaCyc_GHCT_1102_MONOMER

Genes: TM1040_1976, TM1040_3351, MetaCyc_GHCT_2008_MONOMER, MetaCyc_GHCT_3411_MONOMER, TM1040_0417, TM1040_0525, TM1040_1111, TM1040_2394, MetaCyc_GHCT_426_MONOMER, MetaCyc_GHCT_535_MONOMER, MetaCyc_GHCT_1129_MONOMER, MetaCyc_GHCT_2436_MONOMER, TM1040_0764, MetaCyc_GHCT_775_MONOMER, TM1040_2165, MetaCyc_GHCT_2203_MONOMER, TM1040_1084, MetaCyc_GHCT_1102_MONOMER, TM1040_2442, MetaCyc_GHCT_2486_MONOMER, TM1040_3517, MetaCyc_GHCT_3584_MONOMER, TM1040_1113, MetaCyc_GHCT_2782_MONOMER, MetaCyc_GHCT_1131_MONOMER, TM1040_1960, TM1040_2314, MetaCyc_GHCT_1992_MONOMER, MetaCyc_GHCT_2354_MONOMER, TM1040_3710, MetaCyc_GHCT_3783_MONOMER, TM1040_1734, MetaCyc_GHCT_1763_MONOMER, TM1040_2309, MetaCyc_GHCT_2349_MONOMER, TM1040_1573, TM1040_2877, MetaCyc_GHCT_3383_MONOMER, MetaCyc_GHCT_3446_MONOMER, MetaCyc_GHCT_2928_MONOMER, MetaCyc_GHCT_1601_MONOMER, TM1040_1983, TM1040_2699, TM1040_3628

Subsystem: Carbon fixation in photosynthetic organisms